Leucine Biosynthesis (SMP0644263)

Organism: Escherichia coli (strain SE11)
Category: Metabolite Pathway / Metabolic
Propagated by homology from SMP0000831

Summary
Leucine biosynthesis involves a five-step conversion process starting with the valine precursor 2-keto-isovalerate interacting with acetyl-CoA and water through a 2-isopropylmalate synthase resulting in Coenzyme A, hydrogen Ion and 2-isopropylmalic acid. The latter compound reacts with isopropylmalate isomerase which dehydrates the compound resulting in a Isopropylmaleate. This compound reacts with water through a isopropylmalate isomerase resulting in 3-isopropylmalate. This compound interacts with a NAD-driven D-malate / 3-isopropylmalate dehydrogenase results in 2-isopropyl-3-oxosuccinate. This compound interacts spontaneously with hydrogen resulting in the release of carbon dioxide and ketoleucine. Ketoleucine interacts in a reversible reaction with L-glutamic acid through a branched-chain amino-acid aminotransferase resulting in Oxoglutaric acid and L-leucine. L-leucine can then be exported outside the cytoplasm through a transporter: L-amino acid efflux transporter. In the final step, ketoleucine can be catalyzed to form L-leucine by branched-chain amino-acid aminotransferase (IlvE) and tyrosine aminotransferase (TryB). L-Glutamic acid can also be transformed into oxoglutaric acid by these two enzymes. Tyrosine aminotransferase can be suppressed by lecuine, and inhibited by 2-keto-isovarlerate and its end product, tyrosine. 2-ketoisocaproate can not be introduced if 2-keto-isovarlerate inhibit TyrB and IlvE is absent.

Reactions among these elements
1. 2-Isopropyl-3-oxosuccinate + Hydrogen Ion => Carbon dioxide + Ketoleucine

Compounds and other labels in the diagram
2-Isopropyl-3-oxosuccinate; 2-Isopropylmalic acid; 3-Isopropylmalate; 3-Methyl-2-oxovaleric acid; Acetyl-CoA; Carbon dioxide; Coenzyme A; Hydrogen Ion; Isopropylmaleate; Ketoleucine; L-Glutamic acid; L-Leucine; NAD; NADH; Oxoglutaric acid; Water